Polypeptide chain elongation in Eimeria tenella

Class: Protein biosynthesis. Proteins placed by automatic annotation (unreviewed entries).

Other members. Genes: ETH_00034460 (U6KU26)
